Fatty acid biosynthesis in Megasphaera paucivorans

Class: Lipid metabolism. Proteins placed by automatic annotation (unreviewed entries).

Member: beta-ketoacyl-[acyl-carrier-protein] synthase III (EC 2.3.1.180); branched-chain beta-ketoacyl-[acyl-carrier-protein] synthase (EC 2.3.1.300). Genes: fabH (SAMN05660299_00992, A0A1G9TMK0)
  malonyl-[ACP] + acetyl-CoA + H(+) = 3-oxobutanoyl-[ACP] + CO2 + CoA [RHEA:12080]
  2-methylpropanoyl-CoA + malonyl-[ACP] + H(+) = 4-methyl-3-oxopentanoyl-[ACP] + CO2 + CoA [RHEA:42268]
  3-methylbutanoyl-CoA + malonyl-[ACP] + H(+) = 5-methyl-3-oxohexanoyl-[ACP] + CO2 + CoA [RHEA:42272]
  (2S)-2-methylbutanoyl-CoA + malonyl-[ACP] + H(+) = (4S)-4-methyl-3-oxohexanoyl-[ACP] + CO2 + CoA [RHEA:42276]
Member: 3-oxoacyl-[acyl-carrier-protein] reductase (EC 1.1.1.100). Genes: SAMN05660299_00994 (A0A1G9TMD6)
  a (3R)-hydroxyacyl-[ACP] + NADP(+) = a 3-oxoacyl-[ACP] + NADPH + H(+) [RHEA:17397]
Member: beta-ketoacyl-[acyl-carrier-protein] synthase I (EC 2.3.1.41); beta-ketoacyl-[acyl-carrier-protein] synthase II (EC 2.3.1.179). Genes: SAMN05660299_00997 (A0A1G9TNI4), SAMN05660299_02513 (A0A1H0AFT1)
  a fatty acyl-[ACP] + malonyl-[ACP] + H(+) = a 3-oxoacyl-[ACP] + holo-[ACP] + CO2 [RHEA:22836]
  (9Z)-hexadecenoyl-[ACP] + malonyl-[ACP] + H(+) = 3-oxo-(11Z)-octadecenoyl-[ACP] + holo-[ACP] + CO2 [RHEA:55040]
Other members. Genes: SAMN05660299_00644 (A0A1G9S645), acpP (SAMN05660299_00995, A0A1G9TPI2)
